# Carbohydrate metabolism > gluconeogenesis > phosphoenolpyruvate carboxykinase

Organism: Allium sativum
Source: MapMan bin assignment (PLAZA 5.0)

Genes assigned to this bin (1):
- Asa7G01555

Identifier: 3.10.1
Parent bin: Carbohydrate metabolism > gluconeogenesis
